Ectoine biosynthesis in Streptomyces hoynatensis

Class: Amine and polyamine biosynthesis. Proteins placed by automatic annotation (unreviewed entries).

Sub-pathway: L-ectoine from L-aspartate 4-semialdehyde
Step 1 of 3: diaminobutyrate--2-oxoglutarate transaminase (EC 2.6.1.76). Genes: ectB (D7294_13625, A0A3A9Z2H2)
  L-2,4-diaminobutanoate + 2-oxoglutarate = L-aspartate 4-semialdehyde + L-glutamate [RHEA:11160]
Step 2 of 3: diaminobutyrate acetyltransferase (EC 2.3.1.178). Genes: ectA (D7294_13630, A0A3A9Z3P5)
  L-2,4-diaminobutanoate + acetyl-CoA = (2S)-4-acetamido-2-aminobutanoate + CoA + H(+) [RHEA:16901]
Step 3 of 3: ectoine synthase (EC 4.2.1.108). Genes: ectC (D7294_13620, A0A3A9Z1X4)
  (2S)-4-acetamido-2-aminobutanoate = L-ectoine + H2O [RHEA:17281]
